EMBL GEMs Novosphingobium malaysiense MUSC 273: Glycine, serine, alanine, and threonine metabolism
Organism: Novosphingobium malaysiense MUSC 273
4 reactions and 4 genes.
The model file names no subsystems; reactions are grouped by the subsystem or pathway that their identifiers have in BiGG, VMH, KEGG or MetaCyc, so a group may be only a fragment of its pathway.

reaction | equation | compartment | EC | gene rule | PMID
GLYATi: Glycine C acetyltransferase  irreversible | L-2-Amino-3-oxobutanoate + CoA => Acetyl-CoA + Glycine | cytosol | 2.3.1.37 | WP_039280739.1 | -
HSDx | L-Homoserine + NAD+ <=> L-Aspartate 4-semialdehyde + H+ + NADH | cytosol | 1.1.1.3 | WP_039280689.1 | -
THRA2i: L-allo-Threonine Aldolase | L-Allo-threonine => Acetaldehyde + Glycine | cytosol | 4.1.2.5 | WP_039281508.1 or WP_039283077.1 | -
THRAi: Threonine aldolase | L-Threonine => Acetaldehyde + Glycine | cytosol | 4.1.2.5 | WP_039281508.1 or WP_039283077.1 | -